Gut microbiome atlas model msp_1520: Starch and sucrose metabolism
Organism: unclassified Gemmiger (metagenomic species pangenome msp_1520)
15 reactions.
The model file names no subsystems; reactions are grouped by the subsystem or pathway that their identifiers have in BiGG, VMH, KEGG or MetaCyc, so a group may be only a fragment of its pathway.

reaction | equation | compartment | EC | gene rule | PMID
rxn00020: beta-D-Glucoside glucohydrolase | H2O + CELB => 2 beta-D-Glucose | cytosol | 3.2.1.21 | - | -
rxn00222: 1,4-beta-D-Glucan glucohydrolase | H2O + CELB => 2 D-Glucose | cytosol | 3.2.1.74, 3.2.1.21 | - | -
rxn08126: Amylomaltase (maltotriose) | Maltose + Amylotriose <=> D-Glucose + Maltotetraose | cytosol | 2.4.1.25 | - | -
rxn08127: Amylomaltase (maltotetraose) | Maltose + Maltotetraose <=> D-Glucose + Maltopentaose | cytosol | 2.4.1.25 | - | -
rxn08128: Amylomaltase (maltopentaose) | Maltose + Maltopentaose <=> D-Glucose + Maltohexaose | cytosol | 2.4.1.25 | - | -
rxn05899: Protein-N(pai)-phosphohistidine:sugar N(pai)-phosphotransferase | H+ + Sucrose + Protein N-pros-phosphohistidine => 6-Phosphosucrose + Protein histidine | cytosol | 2.7.1.69 | - | -
rxn02760: Sucrose 6-phosphate fructohydrolase | H2O + 6-Phosphosucrose => D-glucose-6-phosphate + D-Fructose | cytosol | 3.2.1.26 | - | -
rxn06096: 1,4-alpha-D-Glucan:orthophosphate alpha-D-glucosyltransferase | Phosphate + H+ + Starch <=> Glucose-1-phosphate + Amylose | cytosol | 2.4.1.1 | - | -
rxn00695: ATP:alpha-D-glucose-1-phosphate adenyltransferase | ATP + Glucose-1-phosphate <=> PPi + ADPglucose | cytosol | 2.7.7.27 | - | -
rxn06316: Cyclomaltodextrin dextrin-hydrolase (decyclizing) | H2O + Cyclomaltodextrin => Maltodextrin | cytosol | 3.2.1.54 | - | -
rxn06403: D-Glucoside glucohydrolase | H2O + D-Glucoside => D-Glucose + ROH | cytosol | 3.2.1.21 | - | -
rxn06097: 1,4-alpha-D-Glucan maltohydrolase | Starch => 4 D-Glucose + Maltose | cytosol | 3.2.1.2 | - | -
rxn00022: alpha-D-Glucoside glucohydrolase | H2O + Maltose => 2 D-Glucose | cytosol | 3.2.1.20 | - | -
rxn01134: Maltose alpha-D-glucosylmutase | Maltose <=> TRHL | cytosol | 5.4.99.16 | - | -
rxn11965 | H+ + TRHL + Protein N-pros-phosphohistidine => Trehalose 6-phosphate + Protein histidine | cytosol | 2.7.1.69 | - | -